Organism: Kribbella shirazensis. Proteins placed by automatic annotation (unreviewed entries).

Member: enoyl-[acyl-carrier-protein] reductase (NADH) (EC 1.3.1.9). Genes: BJY22_005790 (A0A7X5VF78)
  a 2,3-saturated acyl-[ACP] + NAD(+) = a (2E)-enoyl-[ACP] + NADH + H(+) [RHEA:10240]

Pathway: mycolic acid biosynthesis (lipid metabolism) in Kribbella shirazensis.
